Ubiquinone biosynthesis in Crinalium epipsammum PCC 9333

Genome GCF_000317495.1 (Cyanobacteriota); 8 of 9 orthologous groups present.

- UbiC, Chorismate lyase (COG3161; EC 4.1.3.40): CRI9333_RS12125 (WP_015203464.1, 203 aa)
  chorismate = 4-hydroxybenzoate + pyruvate
- UbiA, 4-hydroxybenzoate polyprenyltransferase (COG0382; EC 2.5.1.39): CRI9333_RS06275 (WP_015202324.1, 293 aa), CRI9333_RS06860 (WP_015202439.1, 330 aa), CRI9333_RS07835 (WP_015202629.1, 329 aa)
  an all-trans-polyprenyl diphosphate + 4-hydroxybenzoate = a 4-hydroxy-3-(all-trans-polyprenyl)benzoate + diphosphate
- UbiD, 3-polyprenyl-4-hydroxybenzoate decarboxylase catalytic subunit (COG0043; EC 4.1.1.98): CRI9333_RS05955 (WP_015202259.1, 500 aa)
  a 4-hydroxy-3-(all-trans-polyprenyl)benzoate + H(+) = a 2-(all-trans-polyprenyl)phenol + CO2
- UbiX, 3-polyprenyl-4-hydroxybenzoate decarboxylase partner subunit (COG0163; EC 2.5.1.129): CRI9333_RS13855 (WP_041226667.1, 215 aa)
  dimethylallyl phosphate + FMNH2 = prenylated FMNH2 + phosphate
- UbiH, 2-polyprenyl-6-methoxyphenol hydroxylase (COG0654; EC 1.14.13.240): CRI9333_RS03855 (WP_015201845.1, 416 aa), CRI9333_RS08285 (WP_015202715.1, 402 aa), CRI9333_RS18075 (WP_015204618.1, 435 aa), CRI9333_RS23220 (WP_015179941.1, 424 aa), CRI9333_RS23245 (WP_015179946.1, 425 aa)
  a 2-(all-trans-polyprenyl)phenol + NADPH + O2 + H(+) = a 3-(all-trans-polyprenyl)benzene-1,2-diol + NADP(+) + H2O
- AarF, Probable protein kinase of UbiI (COG0661): CRI9333_RS06890 (WP_015202446.1, 570 aa), CRI9333_RS07655 (WP_015202593.1, 686 aa), CRI9333_RS09005 (WP_015202852.1, 584 aa), CRI9333_RS13010 (WP_015203630.1, 559 aa), CRI9333_RS15435 (WP_015204101.1, 551 aa), CRI9333_RS22370 (WP_015205435.1, 551 aa)
- UbiG, 2-polyprenyl-6-hydroxyphenol methylase (COG2227; EC 2.1.1.222): CRI9333_RS09445 (WP_015202936.1, 398 aa), CRI9333_RS12990 (WP_015203626.1, 289 aa), CRI9333_RS16645 (WP_015204336.1, 409 aa), CRI9333_RS17050 (WP_015204420.1, 235 aa), CRI9333_RS18350 (WP_015204668.1, 227 aa), CRI9333_RS21225 (WP_015205213.1, 275 aa), CRI9333_RS22555 (WP_015205472.1, 228 aa)
  a 3-(all-trans-polyprenyl)benzene-1,2-diol + S-adenosyl-L-methionine = a 2-methoxy-6-(all-trans-polyprenyl)phenol + S-adenosyl-L-homocysteine + H(+)
- COQ4, Ubiquinone biosynthesis protein COQ4 (COG5031; EC 4.1.1.130): CRI9333_RS19110 (WP_015204816.1, 219 aa)
  a 4-hydroxy-3-methoxy-5-(all-trans-polyprenyl)benzoate + H(+) = a 2-methoxy-6-(all-trans-polyprenyl)phenol + CO2
Not found in this genome: COQ7 (COG2941)
